Organism: Oxynema aestuarii AP17, genome GCF_012295525.1 (Cyanobacteriota); 5 of 11 orthologous groups of one pathway present.

- SsnA, Cytosine deaminase (COG0402; EC 3.5.4.1): HCG48_RS21825 (WP_168571057.1, 413 aa)
  cytosine + H2O + H(+) = uracil + NH4(+)
- Upp, Uracil phosphoribosyltransferase (COG0035; EC 2.4.2.9): HCG48_RS01565 (WP_168567589.1, 216 aa)
  UMP + diphosphate = 5-phospho-alpha-D-ribose 1-diphosphate + uracil
- PyrR, Uracil phosphoribosyltransferase (COG2065; EC 2.4.2.9): HCG48_RS24125 (WP_168571451.1, 181 aa)
  UMP + diphosphate = 5-phospho-alpha-D-ribose 1-diphosphate + uracil
- Udk, Uridine kinase (COG0572; EC 2.7.1.48): HCG48_RS21880 (WP_168571067.1, 334 aa)
  (1) uridine + ATP = UMP + ADP + H(+). (2) cytidine + ATP = CMP + ADP + H(+)
- URH1, Pyrimidine-specific ribonucleoside hydrolase (COG1957; EC 3.2.2.8): HCG48_RS07280 (WP_168568560.1, 326 aa)
  a pyrimidine ribonucleoside + H2O = a pyrimidine nucleobase + D-ribose
Not found in this genome: Cdd (COG0295), DeoA (COG0213), NrdB (COG0208), NrdA (COG0209), Tdk (COG1435), Udp (COG2820)

Pathway or system: Pyrimidine salvage.
